Vav 1 guanine nucleotide exchange factor (Proto-oncogene vav, Vav1, UniProt P54100)

Organism: Rattus norvegicus

Regulation:
IP3 activates (+) [akt murine thymoma viral oncogene homolog 1:Vav 1 guanine nucleotide exchange factor]

Function:
Couples tyrosine kinase signals with the activation of the Rho/Rac GTPases, thus leading to cell differentiation and/or proliferation.